MAPK signaling pathway - Aythya fuligula (tufted duck)
KEGG pathway aful04010
Organism: Aythya fuligula (tufted duck) (Eukaryotes > Animals > Birds > Anseriformes)
Derived from the reference map by orthology, which does not show that the pathway is active here.
Class: Environmental Information Processing > Signal transduction

The mitogen-activated protein kinase (MAPK) cascade is a highly conserved module that is involved in various cellular functions, including cell proliferation, differentiation and migration. Mammals express at least four distinctly regulated groups of MAPKs, extracellular signal-related kinases (ERK)-1/2, Jun amino-terminal kinases (JNK1/2/3), p38 proteins (p38alpha/beta/gamma/delta) and ERK5, that are activated by specific MAPKKs: MEK1/2 for ERK1/2, MKK3/6 for the p38, MKK4/7 (JNKK1/2) for the JNKs, and MEK5 for ERK5. Each MAPKK, however, can be activated by more than one MAPKKK, increasing the complexity and diversity of MAPK signalling. Presumably each MAPKKK confers responsiveness to distinct stimuli. For example, activation of ERK1/2 by growth factors depends on the MAPKKK c-Raf, but other MAPKKKs may activate ERK1/2 in response to pro-inflammatory stimuli.

Interactions and regulation (reference wiring, genes placed by orthology):
  3',5'-Cyclic AMP activates RAPGEF2 and PRKACB.
  RAPGEF2 activates HRAS group (HRAS, KRAS, NRAS, RRAS2, MRAS).
  HRAS group activates BRAF and RAF1.
  HRAS group is linked to MAP3K1/116501286 [MAP3K1] (relation type not given).
  RAF1 phosphorylates MAP2K1 and MAP2K2.
  MAP2K2 phosphorylates MAPK1.
  MAPK1 binds LAMTOR3.
  MAPK1 phosphorylates MAPT, STMN1, PLA2G4A group (PLA2G4A, PLA2G4C, PLA2G4F, 116489567 [PLA2G4], 116489876 [PLA2G4], 116489886 [PLA2G4], 116489887 [PLA2G4], 116489921 [PLA2G4], 116490054 [PLA2G4], 116490067 [PLA2G4]), MKNK1/MKNK2, RPS6KA2 group (RPS6KA2, RPS6KA1, RPS6KA6, RPS6KA3), ELK4 and the complex of MYC + MAX.
  LAMTOR3 binds MAP2K1 and MAP2K2.
  MAP2K1 phosphorylates MAPK1.
  RPS6KA2 group phosphorylates ATF4.
  MKNK1/MKNK2 phosphorylates ATF4.
  BRAF phosphorylates MAP2K1 and MAP2K2.
  MAP3K1/116501286 [MAP3K1] phosphorylates CHUK/IKBKB, MAP2K4, MAP2K1 and MAP2K2.
  CHUK/IKBKB acts indirectly on NFKB1/NFKB2.
  MAP2K4 binds MAPK8IP3, CRK/CRKL and ARRB1.
  MAP2K4 phosphorylates MAPK10/MAPK9/MAPK8.
  MAPK8IP3 binds MAP3K1/116501286 [MAP3K1].
  MAPK10/MAPK9/MAPK8 binds MAPK8IP3 and CRK/CRKL.
  MAPK10/MAPK9/MAPK8 phosphorylates JUN/FOS and JUND.
  MAPK10/MAPK9/MAPK8 inhibits NFATC1 and NFATC3 by phosphorylation.
  PRKACB phosphorylates RAP1A/RAP1B.
  RAP1A/RAP1B activates BRAF.
  Diacylglycerol activates PRKCA/PRKCB and PRKACB.
  PRKCA/PRKCB phosphorylates HRAS group and RAF1.
  CACNA1C group (CACNA1C, CACNA1D, CACNA1E, CACNA1G, CACNA1H, CACNA1I, CACNA1S, CACNA2D1, CACNA2D2, CACNA2D3, CACNA2D4, CACNB1, CACNB2, CACNB3, CACNB4, CACNG1, CACNG2, CACNG3, CACNG4, CACNG5, 116496971 [CACNA1B], 116501486 [CACNA1F]) is linked to RASGRF1/RASGRF2 and RASGRP1/RASGRP3 via Calcium cation.
  RASGRP1/RASGRP3 activates HRAS group.
  RASGRF1/RASGRF2 activates HRAS group.
  EGF group (EGF, TGFA, EREG, AREG, FGF1, FGF2, FGF6, FGF7, FGF5, FGF20, FGF16, FGF18, FGF22, FGF17, FGF9, FGF3, FGF4, FGF10, FGF8, FGF19, FGF23, NGF, BDNF, NTF3, INS, IGF1, IGF2, PDGFA, PDGFB, PDGFC, PDGFD, CSF1, KITLG, VEGFA, PGF, VEGFD, VEGFC, HGF, ANGPT1, ANGPT2, ANGPT4, EFNA2, EFNA1, EFNA3, EFNA4, EFNA5, GDNF, NRTN, ARTN) activates EGFR group (EGFR, ERBB2, ERBB3, ERBB4, FGFR1, FGFR2, FGFR3, FGFR4, NGFR, NTRK1, NTRK2, INSR, IGF1R, PDGFRA, PDGFRB, CSF1R, KIT, FLT3, FLT1, FLT4, KDR, MET, TEK, EPHA2, RET, 116486809 [NGFR], 116494267 [FLT1]).
  GNA12/GNG12 activates RASA2.
  RASA2 inhibits HRAS group.
  SOS1/SOS2 binds GRB2.
  SOS1/SOS2 activates HRAS group.
  GRB2 binds EGFR group.
  NF1 inhibits HRAS group.
  RASA1/116501401 [RASA1] inhibits HRAS group.
  PTPRR group (PTPRR, PTPN5, PTPN7, DUSP3) inhibits MAPK1 by dephosphorylation.
  DUSP1 group (DUSP1, DUSP16, DUSP7, DUSP4, DUSP8, DUSP5, DUSP6, DUSP10) inhibits MAPK1 by dephosphorylation.
  HSPA8 inhibits MAPK10/MAPK9/MAPK8.
  PPP3CA group (PPP3CA, PPP3CC, PPP3CB, PPP3R1) dephosphorylates NFATC1 and NFATC3.
  The complex of SRF + ELK4 induces expression of FOS.
  SRF binds ELK4.
  RAC1 group (RAC1, CDC42, RAC2, RAC3) activates MAP3K1/116501286 [MAP3K1] and PAK1/PAK2.
  PAK1/PAK2 phosphorylates MAP3K2/MAP3K3/116486750 [MAP3K3].
  NRK/MAP4K4 phosphorylates MAP3K1/116501286 [MAP3K1].
  MAP4K3 phosphorylates MAP3K1/116501286 [MAP3K1].
  MAP3K8 phosphorylates MAP3K14, CHUK/IKBKB, MAP2K1 and MAP2K2.
  MAP3K14 acts indirectly on NFKB1/NFKB2.
  MAP3K14 phosphorylates CHUK/IKBKB.
  PPM1A inhibits MAP2K3, MAP2K6 and MAP2K4 by dephosphorylation.
  MAP2K6 phosphorylates MAPK14/MAPK11/MAPK12.
  MAPK14/MAPK11/MAPK12 phosphorylates ATF2, ELK4, DDIT3, MAX, MEF2C, MAPKAPK5, MAPKAPK2/MAPKAPK3 and RPS6KA5.
  RPS6KA5 phosphorylates ATF4.
  MAPKAPK2/MAPKAPK3 phosphorylates HSPB1 and ATF4.
  MAPKAPK5 phosphorylates HSPB1.
  MAP2K3 phosphorylates MAPK14/MAPK11/MAPK12.
  MAPK8IP1/MAPK8IP2 binds MAPK10/MAPK9/MAPK8.
  DUSP16 group (DUSP16, DUSP7, DUSP4, DUSP8, DUSP5, DUSP10) inhibits MAPK10/MAPK9/MAPK8 and MAPK14/MAPK11/MAPK12 by dephosphorylation.
  MECOM inhibits MAPK10/MAPK9/MAPK8.
  116499453 [IL1B] activates IL1RAP/116492687 [IL1R1].
  IL1RAP/116492687 [IL1R1] activates MYD88.
  MYD88 activates IRAK4.
  IRAK4 indirectly activates TRAF6.
  TRAF6 binds TAB1.
  TAB1 activates MAP3K7.
  MAP3K7 phosphorylates MAP3K14, CHUK/IKBKB, MAP2K3, MAP2K6 and NLK.
  FASLG activates FAS.
  TGFB2/TGFB3 activates TGFBR2/TGFBR1/116490458 [TGFBR2].
  TNFRSF1A is linked to TRADD (relation type not given).
  TRADD activates TRAF2.
  TRADD indirectly activates CASP3.
  CASP3 activates STK4/STK3, PAK1/PAK2 and MAP3K1/116501286 [MAP3K1].
  TRAF2 activates MAP3K5, MAP3K1/116501286 [MAP3K1] and TAB1.
  MAP3K5 phosphorylates MAP2K3 and MAP2K6.
  MAP3K6 phosphorylates MAP2K3 and MAP2K6.
  AKT3/AKT1 inhibits MAP3K5 and MAP2K4 by phosphorylation.
  PTPRR group inhibits MAPK10/MAPK9/MAPK8 and MAPK14/MAPK11/MAPK12 by dephosphorylation.
  GADD45A/GADD45G activates MAP3K4.
  MAP3K4 activates MAP2K3 and MAP2K6 by phosphorylation.
  TAB2 binds TRAF6.
  TAB2 activates MAP3K7.
  ECSIT binds TRAF6.
  TAOK1/TAOK3 activates MAP2K3 and MAP2K6 by phosphorylation.
  PPM1B inhibits MAP3K7 by dephosphorylation.

Genes:
  116496971: voltage-dependent N-type calcium channel subunit alpha-1B-like isoform X1 [K04849]
  CACNA1C (116489537): LOW QUALITY PROTEIN: voltage-dependent L-type calcium channel subunit alpha-1C [K04850]
  CACNA1D (116493152): LOW QUALITY PROTEIN: voltage-dependent L-type calcium channel subunit alpha-1D [K04851]
  CACNA1E (116492019): voltage-dependent R-type calcium channel subunit alpha-1E [K04852]
  116501486: voltage-dependent L-type calcium channel subunit alpha-1F-like [K04853]
  CACNA1G (116496468): voltage-dependent T-type calcium channel subunit alpha-1G isoform X1 [K04854]
  CACNA1H (116495203): voltage-dependent T-type calcium channel subunit alpha-1H isoform X1 [K04855]
  CACNA1I (116493711): voltage-dependent T-type calcium channel subunit alpha-1I [K04856]
  CACNA1S (116498683): voltage-dependent L-type calcium channel subunit alpha-1S [K04857]
  CACNA2D1 (116490704): voltage-dependent calcium channel subunit alpha-2/delta-1 isoform X1 [K04858]
  CACNA2D2 (116492948): voltage-dependent calcium channel subunit alpha-2/delta-2 isoform X1 [K04859]
  CACNA2D3 (116492912): voltage-dependent calcium channel subunit alpha-2/delta-3 isoform X1 [K04860]
  CACNA2D4 (116487287): voltage-dependent calcium channel subunit alpha-2/delta-4 [K04861]
  CACNB1 (116498268): voltage-dependent L-type calcium channel subunit beta-1 [K04862]
  CACNB2 (116485907): voltage-dependent L-type calcium channel subunit beta-2 isoform X1 [K04863]
  CACNB3 (116499912): LOW QUALITY PROTEIN: voltage-dependent L-type calcium channel subunit beta-3 [K04864]
  CACNB4 (116490515): voltage-dependent L-type calcium channel subunit beta-4 isoform X1 [K04865]
  CACNG1 (116496383): voltage-dependent calcium channel gamma-1 subunit [K04866]
  CACNG2 (116494746): voltage-dependent calcium channel gamma-2 subunit isoform X1 [K04867]
  CACNG3 (116495225): voltage-dependent calcium channel gamma-3 subunit [K04868]
  CACNG4 (116496591): voltage-dependent calcium channel gamma-4 subunit [K04869]
  CACNG5 (116496651): voltage-dependent calcium channel gamma-5 subunit [K04870]
  PRKACB (116491750): cAMP-dependent protein kinase catalytic subunit beta isoform X1 [K04345; EC 2.7.11.11]
  PRKCA (116496571): protein kinase C alpha type [K02677; EC 2.7.11.13]
  PRKCB (116495441): protein kinase C beta type isoform X1 [K19662; EC 2.7.11.13]
  GNA12 (116495096): guanine nucleotide-binding protein subunit alpha-12 [K04346]
  GNG12 (116492131): guanine nucleotide-binding protein G(I)/G(S)/G(O) subunit gamma-12 isoform X1 [K04347]
  PPP3CA (116488423): serine/threonine-protein phosphatase 2B catalytic subunit alpha isoform isoform X1 [K04348; EC 3.1.3.16]
  PPP3CC (116499431): serine/threonine-protein phosphatase 2B catalytic subunit gamma isoform isoform X1 [K04348; EC 3.1.3.16]
  PPP3CB (116491585): serine/threonine-protein phosphatase 2B catalytic subunit beta isoform isoform X1 [K04348; EC 3.1.3.16]
  PPP3R1 (116487412): calcineurin subunit B type 1 [K06268]
  RASGRF1 (116493607): ras-specific guanine nucleotide-releasing factor 1 isoform X1 [K04349]
  RASGRF2 (116500532): ras-specific guanine nucleotide-releasing factor 2 isoform X1 [K12326]
  RASGRP1 (116490271): RAS guanyl-releasing protein 1 isoform X1 [K04350]
  RASGRP3 (116488345): ras guanyl-releasing protein 3 isoform X1 [K12362]
  RAPGEF2 (116488451): rap guanine nucleotide exchange factor 2 isoform X1 [K08018]
  NF1 (116497144): neurofibromin isoform X1 [K08052]
  RASA1 (116500446): ras GTPase-activating protein 1 [K04352]
  116501401: ras GTPase-activating protein 1-like [K04352]
  RASA2 (116492435): ras GTPase-activating protein 2 isoform X1 [K08053]
  RAP1A (116498770): ras-related protein Rap-1A [K04353]
  RAP1B (116487830): ras-related protein Rap-1b [K07836]
  EGF (116488496): pro-epidermal growth factor isoform X1 [K04357]
  TGFA (116499458): protransforming growth factor alpha [K08774]
  EREG (116489068): proepiregulin [K09784]
  AREG (116489036): amphiregulin [K09782]
  FGF1 (116494876): fibroblast growth factor 1 isoform X1 [K18496]
  FGF2 (116488431): fibroblast growth factor 2 [K18497]
  FGF6 (116485205): fibroblast growth factor 6 [K04358]
  FGF7 (116493667): fibroblast growth factor 7 [K04358]
  FGF5 (116488852): LOW QUALITY PROTEIN: fibroblast growth factor 5 [K04358]
  FGF20 (116489164): fibroblast growth factor 20 [K04358]
  FGF16 (116494542): fibroblast growth factor 16 [K04358]
  FGF18 (116494797): fibroblast growth factor 18 [K04358]
  FGF22 (116499225): fibroblast growth factor 22 [K04358]
  FGF17 (116499329): fibroblast growth factor 17 [K04358]
  FGF9 (116499649): fibroblast growth factor 9 [K04358]
  FGF3 (116490304): fibroblast growth factor 3 [K04358]
  FGF4 (116490397): fibroblast growth factor 4 [K04358]
  FGF10 (116500745): fibroblast growth factor 10 isoform X1 [K04358]
  FGF8 (116491338): fibroblast growth factor 8 [K04358]
  FGF19 (116490003): fibroblast growth factor 19 [K22603]
  FGF23 (116485512): fibroblast growth factor 23 [K22428]
  NGF (116498715): beta-nerve growth factor isoform X1 [K02582]
  BDNF (116490119): brain-derived neurotrophic factor isoform X1 [K04355]
  NTF3 (116498912): neurotrophin-3 [K04356]
  INS (116489355): insulin [K04526]
  IGF1 (116494460): insulin-like growth factor I [K05459]
  IGF2 (116490287): insulin-like growth factor II [K13769]
  PDGFA (116495257): platelet-derived growth factor subunit A isoform X1 [K04359]
  PDGFB (116502269): platelet-derived growth factor subunit B [K17386]
  PDGFC (116488844): platelet-derived growth factor C [K05450]
  PDGFD (116490799): platelet-derived growth factor D isoform X1 [K05450]
  CSF1 (116498783): macrophage colony-stimulating factor 1 [K05453]
  KITLG (116489625): kit ligand [K05461]
  VEGFA (116488296): vascular endothelial growth factor A isoform X1 [K05448]
  PGF (116490346): placenta growth factor [K16859]
  VEGFD (116502060): vascular endothelial growth factor D [K05449]
  VEGFC (116488843): LOW QUALITY PROTEIN: vascular endothelial growth factor C [K05449]
  HGF (116497145): hepatocyte growth factor isoform X1 [K05460]
  ANGPT1 (116486877): angiopoietin-1 [K05465]
  ANGPT2 (116487432): angiopoietin-2 isoform X1 [K05466]
  ANGPT4 (116495702): angiopoietin-4 [K05467]
  EFNA2 (116498975): ephrin-A2 [K05462]
  EFNA1 (116499509): ephrin-A1 [K05462]
  EFNA3 (116499510): ephrin-A3 [K05462]
  EFNA4 (116499511): ephrin-A4 [K05462]
  EFNA5 (116501092): ephrin-A5 isoform X1 [K05462]
  GDNF (116501148): glial cell line-derived neurotrophic factor isoform X1 [K05452]
  NRTN (116499213): neurturin [K25414]
  ARTN (116491736): artemin [K25415]
  EGFR (116485864): LOW QUALITY PROTEIN: epidermal growth factor receptor [K04361; EC 2.7.10.1]
  ERBB2 (116498599): receptor tyrosine-protein kinase erbB-2 [K05083; EC 2.7.10.1]
  ERBB3 (116500019): receptor tyrosine-protein kinase erbB-3 isoform X1 [K05084; EC 2.7.10.1]
  ERBB4 (116490568): receptor tyrosine-protein kinase erbB-4 [K05085; EC 2.7.10.1]
  FGFR1 (116499369): fibroblast growth factor receptor 1 isoform X1 [K04362; EC 2.7.10.1]
  FGFR2 (116491246): fibroblast growth factor receptor 2 isoform X1 [K05093; EC 2.7.10.1]
  FGFR3 (116488690): fibroblast growth factor receptor 3 isoform X1 [K05094; EC 2.7.10.1]
  FGFR4 (116494777): fibroblast growth factor receptor 4 isoform X1 [K05095; EC 2.7.10.1]
  116486809: tumor necrosis factor receptor superfamily member 16-like [K02583]
  NGFR (116498422): tumor necrosis factor receptor superfamily member 16 [K02583]
  NTRK1 (116499797): high affinity nerve growth factor receptor [K03176; EC 2.7.10.1]
  NTRK2 (116500354): BDNF/NT-3 growth factors receptor isoform X1 [K04360; EC 2.7.10.1]
  INSR (116499030): insulin receptor [K04527; EC 2.7.10.1]
  IGF1R (116493472): insulin-like growth factor 1 receptor isoform X1 [K05087; EC 2.7.10.1]
  PDGFRA (116488453): platelet-derived growth factor receptor alpha [K04363; EC 2.7.10.1]
  PDGFRB (116494711): platelet-derived growth factor receptor beta [K05089; EC 2.7.10.1]
  CSF1R (116494881): macrophage colony-stimulating factor 1 receptor [K05090; EC 2.7.10.1]
  KIT (116488883): mast/stem cell growth factor receptor Kit [K05091; EC 2.7.10.1]
  FLT3 (116501572): LOW QUALITY PROTEIN: receptor-type tyrosine-protein kinase FLT3 [K05092; EC 2.7.10.1]
  FLT1 (116492016): vascular endothelial growth factor receptor 1 isoform X1 [K05096; EC 2.7.10.1]
  116494267: vascular endothelial growth factor receptor kdr-like isoform X1 [K05096; EC 2.7.10.1]
  FLT4 (116494987): vascular endothelial growth factor receptor 3 [K05097; EC 2.7.10.1]
  KDR (116489139): vascular endothelial growth factor receptor 2 [K05098; EC 2.7.10.1]
  MET (116486260): hepatocyte growth factor receptor [K05099; EC 2.7.10.1]
  TEK (116501135): angiopoietin-1 receptor [K05121; EC 2.7.10.1]
  EPHA2 (116497732): ephrin type-A receptor 2 [K05103; EC 2.7.10.1]
  RET (116491283): proto-oncogene tyrosine-protein kinase receptor Ret [K05126; EC 2.7.10.1]
  GRB2 (116496483): growth factor receptor-bound protein 2 [K04364]
  SOS1 (116487382): son of sevenless homolog 1 [K03099]
  SOS2 (116489737): son of sevenless homolog 2 [K03099]
  HRAS (116490064): GTPase HRas [K02833]
  KRAS (116486326): LOW QUALITY PROTEIN: GTPase KRas [K07827]
  NRAS (116498924): GTPase NRas [K07828]
  RRAS2 (116490108): ras-related protein R-Ras2 [K07830]
  MRAS (116490883): ras-related protein M-Ras [K07831]
  BRAF (116492488): serine/threonine-protein kinase B-raf isoform X1 [K04365; EC 2.7.11.1]
  RAF1 (116493064): RAF proto-oncogene serine/threonine-protein kinase isoform X1 [K04366; EC 2.7.11.1]
  MAP2K1 (116493377): dual specificity mitogen-activated protein kinase kinase 1 isoform X1 [K04368; EC 2.7.12.2]
  MAP2K2 (116499043): dual specificity mitogen-activated protein kinase kinase 2 [K04369; EC 2.7.12.2]
  LAMTOR3 (116489209): ragulator complex protein LAMTOR3 [K04370]
  MAPK1 (116496022): mitogen-activated protein kinase 1 [K04371; EC 2.7.11.24]
  MKNK1 (116492042): MAP kinase-interacting serine/threonine-protein kinase 1 [K04372; EC 2.7.11.1]
  MKNK2 (116499138): MAP kinase-interacting serine/threonine-protein kinase 2 [K04372; EC 2.7.11.1]
  RPS6KA2 (116487113): ribosomal protein S6 kinase alpha-2 isoform X1 [K04373; EC 2.7.11.1]
  RPS6KA1 (116498096): ribosomal protein S6 kinase alpha-1 isoform X1 [K04373; EC 2.7.11.1]
  RPS6KA6 (116494263): ribosomal protein S6 kinase alpha-6 [K04373; EC 2.7.11.1]
  RPS6KA3 (116495404): ribosomal protein S6 kinase alpha-3 isoform X1 [K04373; EC 2.7.11.1]
  ATF4 (116501070): cyclic AMP-dependent transcription factor ATF-4 [K04374]
  ELK4 (116498727): ETS domain-containing protein Elk-4 [K04376]
  MYC (116486166): myc proto-oncogene protein [K04377]
  SRF (116487758): serum response factor [K04378]
  FOS (116489845): proto-oncogene c-Fos [K04379]
  MAPT (116498375): microtubule-associated protein tau isoform X1 [K04380]
  STMN1 (116498070): stathmin [K04381]
  PLA2G4A (116491943): cytosolic phospholipase A2 [K16342; EC 3.1.1.4]
  PLA2G4C (116498294): cytosolic phospholipase A2 gamma [K16342; EC 3.1.1.4]
  116489567: cytosolic phospholipase A2 epsilon-like [K16342; EC 3.1.1.4]
  116489876: cytosolic phospholipase A2 epsilon-like [K16342; EC 3.1.1.4]
  116489886: cytosolic phospholipase A2 epsilon-like [K16342; EC 3.1.1.4]
  116489887: cytosolic phospholipase A2 epsilon-like [K16342; EC 3.1.1.4]
  116489921: cytosolic phospholipase A2 beta-like [K16342; EC 3.1.1.4]
  PLA2G4F (116489997): cytosolic phospholipase A2 zeta [K16342; EC 3.1.1.4]
  116490054: cytosolic phospholipase A2 epsilon-like [K16342; EC 3.1.1.4]
  116490067: cytosolic phospholipase A2 epsilon-like [K16342; EC 3.1.1.4]
  116499453: interleukin-1 receptor antagonist protein-like [K04519]
  TGFB2 (116488326): LOW QUALITY PROTEIN: transforming growth factor beta-2 proprotein [K13376]
  TGFB3 (116490182): transforming growth factor beta-3 proprotein [K13377]
  TNFRSF1A (116495970): tumor necrosis factor receptor superfamily member 1A [K03158]
  116492687: interleukin-1 receptor type 1-like [K04386]
  IL1RAP (116492383): interleukin-1 receptor accessory protein isoform X1 [K04723]
  TGFBR1 (116485537): TGF-beta receptor type-1 [K04674; EC 2.7.11.30]
  116490458: TGF-beta receptor type-2-like [K04388; EC 2.7.11.30]
  TGFBR2 (116486426): TGF-beta receptor type-2 isoform X1 [K04388; EC 2.7.11.30]
  FASLG (116491691): tumor necrosis factor ligand superfamily member 6 [K04389]
  FAS (116491656): tumor necrosis factor receptor superfamily member 6 isoform X1 [K04390]
  RAC1 (116495209): ras-related C3 botulinum toxin substrate 1 isoform X1 [K04392]
  RAC2 (116496135): ras-related C3 botulinum toxin substrate 2 [K07860]
  RAC3 (116496439): ras-related C3 botulinum toxin substrate 3 [K07861]
  CDC42 (116497501): cell division control protein 42 homolog isoform X1 [K04393]
  TRADD (116494058): tumor necrosis factor receptor type 1-associated DEATH domain protein [K03171]
  CASP3 (116489142): caspase-3 [K02187; EC 3.4.22.56]
  TRAF2 (116496858): TNF receptor-associated factor 2 isoform X1 [K03173; EC 2.3.2.27]
  MYD88 (116486798): myeloid differentiation primary response protein MyD88 [K04729]
  IRAK4 (116502253): interleukin-1 receptor-associated kinase 4 [K04733; EC 2.7.11.1]
  TRAF6 (116489674): TNF receptor-associated factor 6 [K03175; EC 2.3.2.27]
  GADD45A (116492040): growth arrest and DNA damage-inducible protein GADD45 alpha [K04402]
  GADD45G (116500801): growth arrest and DNA damage-inducible protein GADD45 gamma [K04402]
  TAB1 (116486860): TGF-beta-activated kinase 1 and MAP3K7-binding protein 1 [K04403]
  TAB2 (116487122): TGF-beta-activated kinase 1 and MAP3K7-binding protein 2 isoform X1 [K04404]
  ECSIT (116500093): evolutionarily conserved signaling intermediate in Toll pathway, mitochondrial [K04405]
  MAP4K3 (116487180): mitogen-activated protein kinase kinase kinase kinase 3 isoform X1 [K04406; EC 2.7.11.1]
  NRK (116494271): nik-related protein kinase isoform X1 [K04407; EC 2.7.11.1]
  MAP4K4 (116496507): mitogen-activated protein kinase kinase kinase kinase 4 isoform X1 [K04407; EC 2.7.11.1]
  PAK1 (116492966): serine/threonine-protein kinase PAK 1 [K04409; EC 2.7.11.1]
  PAK2 (116492367): serine/threonine-protein kinase PAK 2 [K04410; EC 2.7.11.1]
  STK4 (116495676): serine/threonine-protein kinase 4 isoform X1 [K04411]
  STK3 (116485467): serine/threonine-protein kinase 3 [K04412]
  MAP3K8 (116486568): mitogen-activated protein kinase kinase kinase 8 [K04415; EC 2.7.11.25]
  MAP3K1 (116501197): mitogen-activated protein kinase kinase kinase 1 isoform X1 [K04416; EC 2.7.11.25]
  116501286: LOW QUALITY PROTEIN: mitogen-activated protein kinase kinase kinase 1-like [K04416; EC 2.7.11.25]
  MAP3K2 (116490728): mitogen-activated protein kinase kinase kinase 2 isoform X1 [K04420; EC 2.7.11.25]
  116486750: mitogen-activated protein kinase kinase kinase 3-like isoform X1 [K04421; EC 2.7.11.25]
  MAP3K3 (116498376): mitogen-activated protein kinase kinase kinase 3 isoform X1 [K04421; EC 2.7.11.25]
  MAP3K9 (116489929): mitogen-activated protein kinase kinase kinase 9 [K04417; EC 2.7.11.25]
  MAP3K21 (116487188): mitogen-activated protein kinase kinase kinase 21 [K17534; EC 2.7.11.25]
  MAP3K13 (116492442): mitogen-activated protein kinase kinase kinase 13 [K04422; EC 2.7.11.25]
  MAP3K20 (116490553): mitogen-activated protein kinase kinase kinase 20 isoform X1 [K04424; EC 2.7.11.25]
  MAP3K6 (116498207): mitogen-activated protein kinase kinase kinase 6 [K04425; EC 2.7.11.25]
  MAP3K5 (116487197): mitogen-activated protein kinase kinase kinase 5 [K04426; EC 2.7.11.25]
  MAP3K7 (116487158): mitogen-activated protein kinase kinase kinase 7 isoform X1 [K04427; EC 2.7.11.25]
  MAP3K4 (116487327): LOW QUALITY PROTEIN: mitogen-activated protein kinase kinase kinase 4 [K04428; EC 2.7.11.25]
  TAOK1 (116497165): serine/threonine-protein kinase TAO1 [K04429; EC 2.7.11.1]
  TAOK3 (116495998): serine/threonine-protein kinase TAO3 isoform X1 [K04429; EC 2.7.11.1]
  MAP2K4 (116496474): dual specificity mitogen-activated protein kinase kinase 4 isoform X1 [K04430; EC 2.7.12.2]
  MAP2K3 (116495505): dual specificity mitogen-activated protein kinase kinase 3 isoform X1 [K04432; EC 2.7.12.2]
  MAP2K6 (116496466): dual specificity mitogen-activated protein kinase kinase 6 [K04433; EC 2.7.12.2]
  MAPK8IP1 (116489982): C-Jun-amino-terminal kinase-interacting protein 1 isoform X1 [K04434]
  MAPK8IP2 (116497366): C-Jun-amino-terminal kinase-interacting protein 2 isoform X1 [K04435]
  MAPK8IP3 (116495268): C-Jun-amino-terminal kinase-interacting protein 3 isoform X1 [K04436]
  CRK (116497176): adapter molecule crk isoform X1 [K04438]
  CRKL (116496037): crk-like protein [K04438]
  ARRB1 (116501894): beta-arrestin-1 [K04439]
  MAPK10 (116489162): mitogen-activated protein kinase 10 isoform X1 [K04440; EC 2.7.11.24]
  MAPK9 (116495022): mitogen-activated protein kinase 9 isoform X1 [K04440; EC 2.7.11.24]
  MAPK8 (116491194): mitogen-activated protein kinase 8 isoform X1 [K04440; EC 2.7.11.24]
  MAPK14 (116498684): mitogen-activated protein kinase 14 [K04441; EC 2.7.11.24]
  MAPK11 (116489834): mitogen-activated protein kinase 11 [K04441; EC 2.7.11.24]
  MAPK12 (116489843): mitogen-activated protein kinase 12 [K04441; EC 2.7.11.24]
  MAPKAPK5 (116496123): MAP kinase-activated protein kinase 5 isoform X1 [K04442; EC 2.7.11.1]
  MAPKAPK2 (116498743): LOW QUALITY PROTEIN: MAP kinase-activated protein kinase 2 [K04443; EC 2.7.11.1]
  MAPKAPK3 (116493128): MAP kinase-activated protein kinase 3 [K04444; EC 2.7.11.1]
  RPS6KA5 (116489656): ribosomal protein S6 kinase alpha-5 isoform X1 [K04445; EC 2.7.11.1]
  NFATC1 (116485856): nuclear factor of activated T-cells, cytoplasmic 1 isoform X1 [K04446]
  NFATC3 (116493842): nuclear factor of activated T-cells, cytoplasmic 3 isoform X1 [K17333]
  JUN (116492142): transcription factor AP-1 [K04448]
  JUND (116499037): transcription factor jun-D [K04449]
  ATF2 (116490508): cyclic AMP-dependent transcription factor ATF-2 isoform X1 [K04450]
  DDIT3 (116500031): DNA damage-inducible transcript 3 protein [K04452]
  MAX (116490171): protein max isoform X1 [K04453]
  MEF2C (116500432): myocyte-specific enhancer factor 2C isoform X1 [K04454]
  HSPB1 (116497214): heat shock protein beta-1 [K04455]
  AKT3 (116488009): RAC-gamma serine/threonine-protein kinase [K04456; EC 2.7.11.1]
  AKT1 (116489712): RAC-alpha serine/threonine-protein kinase [K04456; EC 2.7.11.1]
  PPM1A (116490365): protein phosphatase 1A isoform X1 [K04457; EC 3.1.3.16]
  PTPRR (116490216): receptor-type tyrosine-protein phosphatase R [K04458; EC 3.1.3.48]
  PTPN5 (116490382): tyrosine-protein phosphatase non-receptor type 5 isoform X1 [K18018; EC 3.1.3.48]
  PTPN7 (116498848): tyrosine-protein phosphatase non-receptor type 7 [K18019; EC 3.1.3.48]
  DUSP1 (116495021): dual specificity protein phosphatase 1 [K21278; EC 3.1.3.16, 3.1.3.48]
  DUSP16 (116487417): dual specificity protein phosphatase 16 [K04459; EC 3.1.3.16, 3.1.3.48]
  DUSP7 (116492999): dual specificity protein phosphatase 7 [K04459; EC 3.1.3.16, 3.1.3.48]
  DUSP4 (116489022): dual specificity protein phosphatase 4 [K04459; EC 3.1.3.16, 3.1.3.48]
  DUSP8 (116489698): dual specificity protein phosphatase 8 isoform X1 [K04459; EC 3.1.3.16, 3.1.3.48]
  DUSP5 (116491395): dual specificity protein phosphatase 5 [K04459; EC 3.1.3.16, 3.1.3.48]
  DUSP6 (116502329): dual specificity protein phosphatase 6 isoform X1 [K21946; EC 3.1.3.16, 3.1.3.48]
  DUSP10 (116487739): dual specificity protein phosphatase 10 [K20216; EC 3.1.3.16, 3.1.3.48]
  DUSP3 (116498432): dual specificity protein phosphatase 3 [K17614; EC 3.1.3.16, 3.1.3.48]
  PPM1B (116487204): protein phosphatase 1B isoform X1 [K04461; EC 3.1.3.16]
  HSPA8 (116497840): heat shock cognate 71 kDa protein [K03283]
  MECOM (116492753): histone-lysine N-methyltransferase MECOM isoform X1 [K04462; EC 2.1.1.367]
  MAP2K5 (116493410): dual specificity mitogen-activated protein kinase kinase 5 isoform X1 [K04463; EC 2.7.12.2]
  NR4A1 (116499970): nuclear receptor subfamily 4 group A member 1 [K04465]
  MAP3K14 (116498521): mitogen-activated protein kinase kinase kinase 14 [K04466; EC 2.7.11.25]
  CHUK (116491240): LOW QUALITY PROTEIN: inhibitor of nuclear factor kappa-B kinase subunit alpha [K04467; EC 2.7.11.10]
  IKBKB (116499350): inhibitor of nuclear factor kappa-B kinase subunit beta isoform X1 [K07209; EC 2.7.11.10]
  NLK (116497142): serine/threonine-protein kinase NLK isoform X1 [K04468; EC 2.7.11.24]
  NFKB1 (116488446): nuclear factor NF-kappa-B p105 subunit isoform X1 [K02580]
  NFKB2 (116491307): nuclear factor NF-kappa-B p100 subunit [K04469]

Compounds on the reference map, across all species:
Calcium cation; Diacylglycerol; Lipopolysaccharide; 3',5'-Cyclic AMP; D-myo-Inositol 1,4,5-trisphosphate

Related pathways:
  Phosphatidylinositol signaling system; Cell cycle; p53 signaling pathway; Apoptosis; Wnt signaling pathway
